A KEGG organism pathway
Organism: Micromonas pusilla (Eukaryotes > Plants > Green algae > Mamiellophyceae)
Derived from the reference map by orthology, which does not show that the pathway is active here.

Reaction sequence 1
(1) Ethanolamine => Ethanolamine phosphate. ATP + Ethanolamine <=> ADP + Ethanolamine phosphate (R01468, EC 2.7.1.82). Catalysed by ethanolamine kinase: MICPUCDRAFT_67101.
(2) Ethanolamine phosphate => CDP-ethanolamine. CTP + Ethanolamine phosphate <=> Diphosphate + CDP-ethanolamine (R02038, EC 2.7.7.14). Catalysed by ethanolamine-phosphate cytidylyltransferase: MICPUCDRAFT_17727.
(3) CDP-ethanolamine => Phosphatidylethanolamine. CDP-ethanolamine + 1,2-Diacyl-sn-glycerol <=> CMP + Phosphatidylethanolamine (R02057, EC 2.7.8.1). Catalysed by ethanolaminephosphotransferase: MICPUCDRAFT_16474.

Further reactions
- Phosphatidate => CDP-diacylglycerol. CTP + Phosphatidate <=> Diphosphate + CDP-diacylglycerol (R01799, EC 2.7.7.41). Catalysed by phosphatidate cytidylyltransferase: MICPUCDRAFT_47930, MICPUCDRAFT_49712.
- Phosphatidate => 1,2-Diacyl-sn-glycerol. Phosphatidate + H2O <=> 1,2-Diacyl-sn-glycerol + Orthophosphate (R02239, EC 3.1.3.4). Catalysed by phosphatidate phosphatase LPIN: MICPUCDRAFT_57652; diacylglycerol diphosphate phosphatase / phosphatidate phosphatase: MICPUCDRAFT_65370.
- 1,2-Diacyl-sn-glycerol => Phosphatidate. ATP + 1,2-Diacyl-sn-glycerol <=> ADP + Phosphatidate (R02240, EC 2.7.1.107). Catalysed by diacylglycerol kinase (ATP): MICPUCDRAFT_16590, MICPUCDRAFT_51131.
- Phosphatidylcholine => 1-Acyl-sn-glycero-3-phosphocholine. Phosphatidylcholine + H2O <=> 1-Acyl-sn-glycero-3-phosphocholine + Fatty acid (R01315, EC 3.1.1.4). Catalysed by secretory phospholipase A2: MICPUCDRAFT_56482; TAG lipase / steryl ester hydrolase / phospholipase A2 / LPA acyltransferase: MICPUCDRAFT_3862, MICPUCDRAFT_49122.
- 1-Acyl-sn-glycero-3-phosphocholine => Phosphatidylcholine. Acyl-CoA + 1-Acyl-sn-glycero-3-phosphocholine <=> CoA + Phosphatidylcholine (R01318, EC 2.3.1.23). Catalysed by lysophosphatidylcholine acyltransferase / lyso-PAF acetyltransferase: MICPUCDRAFT_53037; lysophospholipid acyltransferase: MICPUCDRAFT_23556.
- 1-Acyl-sn-glycero-3-phosphocholine => sn-Glycero-3-phosphocholine. 1-Acyl-sn-glycero-3-phosphocholine + H2O <=> sn-Glycero-3-phosphocholine + Fatty acid (R02746, EC 3.1.1.5). Catalysed by lysophospholipase I: JGI:MicpuC2_18196 (MICPUCDRAFT_18196); lysophospholipid hydrolase: MICPUCDRAFT_52035.
- sn-Glycero-3-phosphocholine => sn-Glycerol 3-phosphate + Choline. sn-Glycero-3-phosphocholine + H2O <=> Choline + sn-Glycerol 3-phosphate (R01030, EC 3.1.4.46). Catalysed by glycerophosphodiester phosphodiesterase: MICPUCDRAFT_48113.
- sn-Glycerol 3-phosphate <=> Glycerone phosphate. sn-Glycerol 3-phosphate + NAD+ <=> Glycerone phosphate + NADH + H+ (R00842, EC 1.1.1.8). Catalysed by glycerol-3-phosphate dehydrogenase (NAD+): MICPUCDRAFT_34755.
- 1-Acyl-sn-glycerol 3-phosphate => Phosphatidate. Phosphatidate + CoA <=> 1-Acyl-sn-glycerol 3-phosphate + Acyl-CoA (R02241, EC 2.3.1.51). Catalysed by 1-acyl-sn-glycerol-3-phosphate acyltransferase: MICPUCDRAFT_4985; lysophospholipid acyltransferase: MICPUCDRAFT_23556; TAG lipase / steryl ester hydrolase / phospholipase A2 / LPA acyltransferase: MICPUCDRAFT_3862, MICPUCDRAFT_49122.
- sn-Glycerol 3-phosphate => 1-Acyl-sn-glycerol 3-phosphate. sn-Glycerol 3-phosphate + Acyl-CoA <=> 1-Acyl-sn-glycerol 3-phosphate + CoA (R00851, EC 2.3.1.15). Catalysed by glycerol-3-phosphate O-acyltransferase: MICPUCDRAFT_27830; glycerol-3-phosphate O-acyltransferase 3/4: MICPUCDRAFT_36845.
- CDP-glycerol => sn-Glycerol 3-phosphate. CDP-glycerol + H2O <=> CMP + sn-Glycerol 3-phosphate (R00855, EC 3.6.1.16). Catalysed by manganese-dependent ADP-ribose/CDP-alcohol diphosphatase: MICPUCDRAFT_5295, MICPUCDRAFT_58423.
- 2-Acyl-sn-glycero-3-phosphocholine => sn-Glycero-3-phosphocholine. 2-Acyl-sn-glycero-3-phosphocholine + H2O <=> sn-Glycero-3-phosphocholine + Fatty acid (R02747, EC 3.1.1.5). Catalysed by lysophospholipid hydrolase: MICPUCDRAFT_52035.
- Phosphatidylethanolamine => 1-Acyl-sn-glycero-3-phosphoethanolamine. Phosphatidylethanolamine + H2O <=> 1-Acyl-sn-glycero-3-phosphoethanolamine + Fatty acid (R02053, EC 3.1.1.4). Catalysed by secretory phospholipase A2: MICPUCDRAFT_56482; TAG lipase / steryl ester hydrolase / phospholipase A2 / LPA acyltransferase: MICPUCDRAFT_3862, MICPUCDRAFT_49122.
- 1-Acyl-sn-glycero-3-phosphoethanolamine => sn-Glycero-3-phosphoethanolamine. 1-Acyl-sn-glycero-3-phosphoethanolamine + H2O <=> Fatty acid + sn-Glycero-3-phosphoethanolamine (R03416, EC 3.1.1.5). Catalysed by lysophospholipase I: JGI:MicpuC2_18196; lysophospholipid hydrolase: MICPUCDRAFT_52035.
- sn-Glycero-3-phosphoethanolamine => Ethanolamine + sn-Glycerol 3-phosphate. sn-Glycero-3-phosphoethanolamine + H2O <=> Ethanolamine + sn-Glycerol 3-phosphate (R01470, EC 3.1.4.46). Catalysed by glycerophosphodiester phosphodiesterase: MICPUCDRAFT_48113.
- 1-Acyl-sn-glycero-3-phosphoethanolamine => Phosphatidylethanolamine. Phosphatidylethanolamine + CoA <=> 1-Acyl-sn-glycero-3-phosphoethanolamine + Acyl-CoA (R04480, EC 2.3.1.23). Catalysed by lysophospholipid acyltransferase: MICPUCDRAFT_23556.
- 2-Acyl-sn-glycero-3-phosphoethanolamine => sn-Glycero-3-phosphoethanolamine. 2-Acyl-sn-glycero-3-phosphoethanolamine + H2O <=> Fatty acid + sn-Glycero-3-phosphoethanolamine (R03417, EC 3.1.1.5). Catalysed by lysophospholipid hydrolase: MICPUCDRAFT_52035.
- Phosphatidylethanolamine => Phosphatidylserine. Phosphatidylethanolamine + L-Serine <=> Phosphatidylserine + Ethanolamine (R07376, EC 2.7.8.29). Catalysed by phosphatidylserine synthase 2: MICPUCDRAFT_51318.
- CDP-diacylglycerol => Phosphatidylglycerophosphate. CDP-diacylglycerol + sn-Glycerol 3-phosphate <=> CMP + Phosphatidylglycerophosphate (R01801, EC 2.7.8.5). Catalysed by CDP-diacylglycerol---glycerol-3-phosphate 3-phosphatidyltransferase: MICPUCDRAFT_5931.
- Phosphatidylglycerophosphate => Phosphatidylglycerol. Phosphatidylglycerophosphate + H2O <=> Phosphatidylglycerol + Orthophosphate (R02029, EC 3.1.3.27). Catalysed by phosphatidylglycerophosphatase: MICPUCDRAFT_17472.
- CDP-diacylglycerol + Phosphatidylglycerol => Cardiolipin. Phosphatidylglycerol + CDP-diacylglycerol <=> Cardiolipin + CMP (R02030, EC 2.7.8.41). Catalysed by cardiolipin synthase (CMP-forming): MICPUCDRAFT_59341.
- Monolysocardiolipin => Cardiolipin. Acyl-CoA + Monolysocardiolipin <=> CoA + Cardiolipin (R09037, EC 2.3.1.-). Catalysed by monolysocardiolipin acyltransferase: MICPUCDRAFT_11236.
- CDP-diacylglycerol => 1-Phosphatidyl-D-myo-inositol. CDP-diacylglycerol + myo-Inositol <=> CMP + 1-Phosphatidyl-D-myo-inositol (R01802, EC 2.7.8.11). Catalysed by CDP-diacylglycerol--inositol 3-phosphatidyltransferase: MICPUCDRAFT_11360.
- 1-Acylglycerophosphoinositol => 1-Phosphatidyl-D-myo-inositol. Acyl-CoA + 1-Acylglycerophosphoinositol <=> CoA + 1-Phosphatidyl-D-myo-inositol (R09034, EC 2.3.1.-). Catalysed by lysophospholipid acyltransferase: MICPUCDRAFT_23556.
- 1-Acyl-sn-glycero-3-phosphoserine => Phosphatidylserine. Acyl-CoA + 1-Acyl-sn-glycero-3-phosphoserine <=> CoA + Phosphatidylserine (R09035, EC 2.3.1.-). Catalysed by lysophospholipid acyltransferase: MICPUCDRAFT_23556.
- 1-Acyl-sn-glycero-3-phosphoglycerol => Phosphatidylglycerol. Acyl-CoA + 1-Acyl-sn-glycero-3-phosphoglycerol <=> CoA + Phosphatidylglycerol (R09036, EC 2.3.1.-). Catalysed by lysophosphatidylcholine acyltransferase / lyso-PAF acetyltransferase: MICPUCDRAFT_53037; lysophospholipid acyltransferase: MICPUCDRAFT_23556.

The pathway described above: Glycerophospholipid metabolism - Micromonas pusilla
KEGG pathway mpp00564
Class: Metabolism > Lipid metabolism

Modules complete in this genome
- Phosphatidylethanolamine (PE) biosynthesis, ethanolamine => PE (M00092)
